A KEGG organism pathway
Organism: Aphelocoma coerulescens (scrub jay) (Eukaryotes > Animals > Birds > Passeriformes)
Genes are placed on KEGG's reference pathway by orthology. The organism may not use every step.
Only part of this genome's gene assignments is listed here.

Reaction sequence 1
(1) Uracil <=> 5,6-Dihydrouracil. 5,6-Dihydrouracil + NADP+ <=> Uracil + NADPH + H+ (R00978, EC 1.3.1.2). Catalysed by dihydropyrimidine dehydrogenase (NADP+): DPYD (138113828).
(2) 5,6-Dihydrouracil <=> 3-Ureidopropionate. 5,6-Dihydrouracil + H2O <=> 3-Ureidopropionate (R02269, EC 3.5.2.2). Catalysed by dihydropyrimidinase: DPYS (138105394).
(3) 3-Ureidopropionate <=> beta-Alanine. 3-Ureidopropionate + H2O <=> beta-Alanine + CO2 + Ammonia (R00905, EC 3.5.1.6). Catalysed by beta-ureidopropionase: UPB1 (138119334).
(4) New starting compound: Thymine => (R)-5,6-Dihydrothymine. (R)-5,6-Dihydrothymine + NADP+ <=> Thymine + NADPH + H+ (R01415, EC 1.3.1.2). Catalysed by dihydropyrimidine dehydrogenase (NADP+): DPYD.
(5) (R)-5,6-Dihydrothymine => (R)-3-Ureidoisobutyrate. (R)-5,6-Dihydrothymine + H2O <=> (R)-3-Ureidoisobutyrate (R03055, EC 3.5.2.2). Catalysed by dihydropyrimidinase: DPYS.
(6) (R)-3-Ureidoisobutyrate => (R)-3-Amino-2-methylpropanoate. (R)-3-Ureidoisobutyrate + H2O <=> (R)-3-Amino-2-methylpropanoate + CO2 + Ammonia (R04666, EC 3.5.1.6). Catalysed by beta-ureidopropionase: UPB1.

Reaction sequence 2 (genes listed for only part of it)
(1) Propanoyl-CoA <=> Propenoyl-CoA. Electron-transferring flavoprotein + Propanoyl-CoA <=> Reduced electron-transferring flavoprotein + Propenoyl-CoA (R04432, EC 1.3.8.1). Catalysed by butyryl-CoA dehydrogenase: ACADS (138119125). Alternatively: Propanoyl-CoA + Oxygen <=> Propenoyl-CoA + Hydrogen peroxide (R12356, EC 1.3.3.6). Catalysed by acyl-CoA oxidase: ACOX3 (138109994), ACOX1 (138120229).
(2) Propenoyl-CoA <=> 3-Hydroxypropionyl-CoA. 3-Hydroxypropionyl-CoA <=> Propenoyl-CoA + H2O (R03045, EC 4.2.1.17). Catalysed by enoyl-CoA hydratase: ECHS1 (138112179); enoyl-CoA hydratase / 3-hydroxyacyl-CoA dehydrogenase / 3,2-trans-enoyl-CoA isomerase: EHHADH (138114541); enoyl-CoA hydratase / long-chain 3-hydroxyacyl-CoA dehydrogenase: HADHA (138108801).
(3) 3-Hydroxypropionyl-CoA <=> 3-Hydroxypropanoate. 3-Hydroxypropanoate + CoA <=> 3-Hydroxypropionyl-CoA + H2O (R03158, EC 3.1.2.4). Catalysed by 3-hydroxyisobutyryl-CoA hydrolase: HIBCH (138113548).
(4) 3-Hydroxypropanoate <=> 3-Oxopropanoate. Reaction R01608.
(5) 3-Oxopropanoate => Acetyl-CoA. 3-Oxopropanoate + CoA + NAD+ <=> Acetyl-CoA + CO2 + NADH + H+ (R00705, EC 1.2.1.18, 1.2.1.27). Catalysed by malonate-semialdehyde dehydrogenase (acetylating) / methylmalonate-semialdehyde dehydrogenase: ALDH6A1 (138111678). Alternatively: 3-Oxopropanoate + CoA + NADP+ <=> Acetyl-CoA + CO2 + NADPH + H+ (R00706, EC 1.2.1.18). Catalysed by malonate-semialdehyde dehydrogenase (acetylating) / methylmalonate-semialdehyde dehydrogenase: ALDH6A1.

Further reactions
- beta-Alanine <=> 3-Oxopropanoate. beta-Alanine + 2-Oxoglutarate <=> 3-Oxopropanoate + L-Glutamate (R00908, EC 2.6.1.19). Catalysed by 4-aminobutyrate aminotransferase / (S)-3-amino-2-methylpropionate transaminase: ABAT (138118765).
- beta-Alanine <=> beta-Alanyl-L-lysine. ATP + L-Lysine + beta-Alanine <=> ADP + Orthophosphate + beta-Alanyl-L-lysine (R00910, EC 6.3.2.11). Catalysed by carnosine synthase: CARNS1 (138112105).
- beta-Alanine => beta-Alanyl-L-arginine. ATP + L-Arginine + beta-Alanine <=> ADP + Orthophosphate + beta-Alanyl-L-arginine (R00912, EC 6.3.2.11). Catalysed by carnosine synthase: CARNS1.
- beta-Alanine => Carnosine. ATP + L-Histidine + beta-Alanine <=> ADP + Orthophosphate + Carnosine (R01164, EC 6.3.2.11). Catalysed by carnosine synthase: CARNS1.
- Carnosine => beta-Alanine + L-Histidine. Carnosine + H2O <=> beta-Alanine + L-Histidine (R01166, EC 3.4.13.18, 3.4.13.20). Catalysed by beta-Ala-His dipeptidase: CNDP1 (138104946); cytosolic nonspecific dipeptidase: CNDP2 (138104947).
- beta-Alanine => beta-Alanyl-N(pi)-methyl-L-histidine. ATP + N(pi)-Methyl-L-histidine + beta-Alanine <=> ADP + Orthophosphate + beta-Alanyl-N(pi)-methyl-L-histidine (R03286, EC 6.3.2.11). Catalysed by carnosine synthase: CARNS1.
- beta-Alanyl-N(pi)-methyl-L-histidine => beta-Alanine. beta-Alanyl-N(pi)-methyl-L-histidine + H2O <=> beta-Alanine + N(pi)-Methyl-L-histidine (R03288, EC 3.4.13.20). Catalysed by beta-Ala-His dipeptidase: CNDP1.
- L-Aspartate => beta-Alanine. L-Aspartate <=> beta-Alanine + CO2 (R00489, EC 4.1.1.15). Catalysed by glutamate decarboxylase: GAD2 (138106275), GAD1 (138113365).
- Malonyl-CoA => Acetyl-CoA. Malonyl-CoA <=> Acetyl-CoA + CO2 (R00233, EC 4.1.1.9). Catalysed by malonyl-CoA decarboxylase: MLYCD (138116898).
- 3-Aminopropanal => beta-Alanine. 3-Aminopropanal + NAD+ + H2O <=> beta-Alanine + NADH + H+ (R00904, EC 1.2.1.3, 1.2.1.5). Catalysed by aldehyde dehydrogenase (NAD+): ALDH16A1 (138101488), ALDH2 (138119144), 138120429, 138120747; aldehyde dehydrogenase (NAD(P)+): 138110738; aldehyde dehydrogenase family 9 member A1: ALDH9A1 (138114369); aldehyde dehydrogenase family 7 member A1: ALDH7A1 (138102976).
- 4-Aminobutyraldehyde => 4-Aminobutanoate. 4-Aminobutyraldehyde + NAD+ + H2O <=> 4-Aminobutanoate + NADH + H+ (R02549, EC 1.2.1.3). Catalysed by aldehyde dehydrogenase (NAD+): ALDH16A1, ALDH2, 138120429, 138120747; aldehyde dehydrogenase family 9 member A1: ALDH9A1; aldehyde dehydrogenase family 7 member A1: ALDH7A1.
- 1,3-Diaminopropane => 3-Aminopropanal. 1,3-Diaminopropane + Oxygen + H2O <=> 3-Aminopropanal + Ammonia + Hydrogen peroxide (R03139, EC 1.4.3.21). Catalysed by primary-amine oxidase: 138099396.

This pathway is beta-Alanine metabolism - Aphelocoma coerulescens (scrub jay).
KEGG pathway acoe00410
Class: Metabolism > Metabolism of other amino acids

Modules complete in this genome
- Pyrimidine degradation, uracil => beta-alanine, thymine => 3-aminoisobutanoate (M00046)
